Reactions with no subsystem in Coprobacillus sp 8 2 54BFAA
Subsystem of AGORA2 Coprobacillus sp 8 2 54BFAA, a genome-scale metabolic model of Coprobacillus sp 8 2 54BFAA, version 2.01. It holds 3 reactions and 8 genes.

reaction | equation | compartment | EC | gene rule | PMID
ATP synthase (four protons for one ATP) | ADP [cytosol] + 4 proton [extracellular space] + hydrogenphosphate [cytosol] => ATP [cytosol] + Water [cytosol] + 3 proton [cytosol] | several | 3.6.3.14 | unknown gene and HMPREF0978_RS12485 and HMPREF0978_RS12475 and HMPREF0978_RS12490 and HMPREF0978_RS12480 and unknown gene and HMPREF0978_RS12495 and unknown genes | -
cytochrome oxidase bd (ubiquinol-8: 2 protons) | 2 proton [cytosol] + 0.5 O2 [cytosol] + Ubiquinol-8 [cytosol] => Water [cytosol] + 2 proton [extracellular space] + Ubiquinone-8 [cytosol] | several | 1.10.3.14 | unknown genes and HMPREF0978_RS05645 and (HMPREF0978_RS11605 or HMPREF0978_RS16445) and unknown gene | -
bio1 | 0.0030965 10-Formyltetrahydrofolate + 0.0030965 2-Demethylmenaquinone 8 + 0.0030965 5-Methyltetrahydrofolate + 0.0030965 acyl carrier protein + 0.025011 Peptidoglycan polymer (n subunits) + 0.0030965 Adenosylcobalamin + 0.42793 L-alanine + 0.0030965 S-Adenosyl-L-methionine + 0.2467 L-arginine + 0.20083 L-asparagine + 0.20083 L-aspartate + 40.1102 ATP + 0.0030965 calcium(2+) + 0.0030965 Chloride + 0.010648 cardiolipin (tetraoctadecanoyl, n-C18:0) + 0.010648 cardiolipin (14-methyl-hexadecanoyl, anteiso-C17) + 0.010648 cardiolipin (15-methyl-hexadecanoyl, iso-C17) + 0.0030965 Coenzyme A + 0.0030965 Co2+ + 0.084104 CTP + 0.0030965 Cu2+ + 0.076147 L-cysteine + 0.021824 dATP + 0.010223 dCTP + 0.010223 dGTP + DNA replication + 0.021824 dTTP + 0.0030965 Flavin adenine dinucleotide oxidized + 0.0030965 Fe2+ + 0.0030965 Fe3+ + 0.21909 L-glutamine + 0.21909 L-glutamate + 0.50987 Glycine + 0.001806 glycerol teichoic acid (n=45), linked, unsubstituted + 0.001806 glycerol teichoic acid (n=45), linked, D-ala substituted + 0.001806 glycerol teichoic acid (n=45), linked, glucose substituted + 0.0030965 Reduced glutathione + 0.13541 GTP + 35.5403 Water + 0.079264 L-histidine + 0.2418 L-isoleucine + 0.0030965 potassium + 0.37539 L-leucine + 0.28544 L-lysine + 0.1278 L-methionine + 0.0030965 magnesium + 0.0030965 Mn2+ + 0.0030965 Menaquinone 8 + 0.0030965 Nicotinamide adenine dinucleotide + 0.0030965 Nicotinamide adenine dinucleotide phosphate + 0.010648 phosphatidylethanolamine (dioctadecanoyl, n-C18:0) + 0.010648 Phosphatidylethanolamine (14-methyl-hexadecanoyl, anteiso-C17) + 0.010648 Phosphatidylethanolamine (15-methyl-hexadecanoyl, iso-C17) + 0.010648 Phosphatidylglycerol (dioctadecanoyl, n-C18:0) + 0.010648 Phosphatidylglycerol (14-methyl-hexadecanoyl, anteiso-C17) + 0.010648 Phosphatidylglycerol (15-methyl-hexadecanoyl, iso-C17) + 0.15452 L-phenylalanine + 0.0030965 Protoheme + 0.18435 L-proline + Protein biosynthesis + 0.0030965 Putrescine + 0.0030965 Pyridoxal 5-phosphate + 0.0030965 Ubiquinone-8 + 0.0030965 Riboflavin + RNA transcription + 0.17946 L-serine + 0.0030965 Siroheme + 0.0030965 sulfate + 0.0030965 Spermidine + 0.001885 minor teichoic acid (acetylgalactosamine glucose phosphate, n=30) + 0.0030965 5,6,7,8-Tetrahydrofolate + 0.0030965 Thiamine diphosphate + 0.21107 L-threonine + 0.047202 L-tryptophan + 0.12068 L-tyrosine + 0.025011 Undecaprenyl diphosphate + 0.090832 UTP + 0.35223 L-valine + 0.0030965 Zinc => 0.025011 Peptidoglycan polymer (n-1 subunits) + 40 ADP + 0.0030965 apoprotein + Produced biomass + 0.0030965 Cobinamide + 0.0030965 5,6-Dimethylbenzimidazole + 40 proton + 39.9969 hydrogenphosphate + 0.48461 Diphosphate | cytosol | - | - | -

Genes: HMPREF0978_RS12485, HMPREF0978_RS12475, HMPREF0978_RS12490, HMPREF0978_RS12480, HMPREF0978_RS12495, HMPREF0978_RS05645, HMPREF0978_RS11605, HMPREF0978_RS16445